MapMan bin: Protein homeostasis > ubiquitin-proteasome system > membrane-associated protein degradation > ER-associated protein degradation (ERAD)
Species: Solanum tuberosum
Database: MapMan bin assignment (PLAZA 5.0)
Identifier: 19.2.4.2
Parent bin: Protein homeostasis > ubiquitin-proteasome system > membrane-associated protein degradation
Child terms with annotated genes: Protein homeostasis > ubiquitin-proteasome system > membrane-associated protein degradation > ER-associated protein degradation (ERAD) > HRD1 E3 ubiquitin ligase complex (7); Protein homeostasis > ubiquitin-proteasome system > membrane-associated protein degradation > ER-associated protein degradation (ERAD) > substrate extraction (2); Protein homeostasis > ubiquitin-proteasome system > membrane-associated protein degradation > ER-associated protein degradation (ERAD) > substrate processing (3); Protein homeostasis > ubiquitin-proteasome system > membrane-associated protein degradation > ER-associated protein degradation (ERAD) > delivery to proteasome (6)

Protein homeostasis > ubiquitin-proteasome system > membrane-associated protein degradation > ER-associated protein degradation (ERAD) > HRD1 E3 ubiquitin ligase complex (7):
LOC102579737 LOC102580055 LOC102583193 LOC102583670 LOC102588312 LOC102588776 LOC102605351

Protein homeostasis > ubiquitin-proteasome system > membrane-associated protein degradation > ER-associated protein degradation (ERAD) > substrate extraction (2):
- LOC102591449 (derlin-2.2)
- LOC102594700 (plant UBX domain-containing protein 1)

Protein homeostasis > ubiquitin-proteasome system > membrane-associated protein degradation > ER-associated protein degradation (ERAD) > substrate processing (3):
LOC102593467, LOC102595360, PGSC0003DMG400019450

Protein homeostasis > ubiquitin-proteasome system > membrane-associated protein degradation > ER-associated protein degradation (ERAD) > delivery to proteasome (6):
- LOC102592394 (ubiquitin domain-containing protein DSK2b-like)
- LOC102593740 (ubiquitin receptor RAD23b)
- LOC102603745 (DNA damage-inducible protein 1)
- LOC102604588 (ubiquitin receptor RAD23d)
- PGSC0003DMG400017491
- PGSC0003DMG400024190
